DTTP biosynthesis in Donacobius atricapilla

Class: Pyrimidine metabolism. Proteins placed by automatic annotation (unreviewed entries).

Member: thymidylate synthase (EC 2.1.1.45). Genes: Tyms (DONATR_R06796, A0A851JIW7)
  dUMP + (6R)-5,10-methylene-5,6,7,8-tetrahydrofolate = 7,8-dihydrofolate + dTMP [RHEA:12104]
